Phosphatidylinositol signaling pathway in Nothoprocta ornata

Class: Signal transduction. Proteins placed by automatic annotation (unreviewed entries).

Member. Genes: Inpp4b (NOTORN_R12210, A0A7K7AL73)
  1D-myo-inositol 3,4-bisphosphate + H2O = 1D-myo-inositol 3-phosphate + phosphate [RHEA:43388]
Member. Genes: Inpp4a (NOTORN_R06784, A0A7K7B4V8)
  1D-myo-inositol 1,3,4-trisphosphate + H2O = 1D-myo-inositol 1,3-bisphosphate + phosphate [RHEA:43392]
  1D-myo-inositol 3,4-bisphosphate + H2O = 1D-myo-inositol 3-phosphate + phosphate [RHEA:43388]
